Organism: Anatilimnocola aggregata. Proteins placed by automatic annotation (unreviewed entries).

Sub-pathway: GMP from XMP (L-Gln route)
Step 1 of 1: GMP synthase (glutamine-hydrolyzing) (EC 6.3.5.2). Genes: guaA (ETAA8_54450, A0A517YJD6)
  XMP + L-glutamine + ATP + H2O = GMP + L-glutamate + AMP + diphosphate + 2 H(+) [RHEA:11680]

Pathway: GMP biosynthesis (purine metabolism) in Anatilimnocola aggregata.
